UMP biosynthesis via salvage pathway in Alloprevotella tannerae ATCC 51259

Class: Pyrimidine metabolism. Proteins placed by automatic annotation (unreviewed entries).

Sub-pathway: UMP from uridine
Step 1 of 1: uridine/cytidine kinase (EC 2.7.1.48). Genes: udk (GCWU000325_00295, C9LDM3)
  cytidine + ATP = CMP + ADP + H(+) [RHEA:24674]
  uridine + ATP = UMP + ADP + H(+) [RHEA:16825]
